Fatty acid biosynthesis in Nakamurella antarctica

Class: Lipid metabolism. Proteins placed by automatic annotation (unreviewed entries).

Other members. Genes: acpP (EH165_08600, A0A3G8ZM03)
